Organism: Melaminivora suipulveris. Proteins placed by automatic annotation (unreviewed entries).

Other members. Genes: efp (C6568_15695, A0A2R3QFG6)

Pathway: polypeptide chain elongation (protein biosynthesis) in Melaminivora suipulveris.
